Organism: Chara braunii
Source: MapMan bin assignment (PLAZA 5.0)

Genes assigned to this bin (1):
- CBR_g4476

MapMan bin: Cellular respiration > oxidative phosphorylation > ATP synthase complex > peripheral MF1 subcomplex > subunit gamma
Identifier: 2.4.6.2.3
Parent bin: Cellular respiration > oxidative phosphorylation > ATP synthase complex > peripheral MF1 subcomplex
